Pyridoxine 5'-phosphate biosynthesis in Temnothorax curvispinosus

Class: Cofactor biosynthesis. Proteins placed by automatic annotation (unreviewed entries).

Sub-pathway: pyridoxine 5'-phosphate from D-erythrose 4-phosphate
Step 3 of 5: phosphoserine transaminase (EC 2.6.1.52). Genes: LOC112462229 (A0A6J1QSS8)
  O-phospho-L-serine + 2-oxoglutarate = 3-phosphooxypyruvate + L-glutamate [RHEA:14329]
  4-(phosphooxy)-L-threonine + 2-oxoglutarate = (R)-3-hydroxy-2-oxo-4-phosphooxybutanoate + L-glutamate [RHEA:16573]
